1,6-anhydro-N-acetylmuramate degradation in Thalassobius vesicularis

Class: Amino-sugar metabolism. Proteins placed by automatic annotation (unreviewed entries).

Member: anhydro-N-acetylmuramic acid kinase (EC 2.7.1.170). Genes: anmK (E7681_12200, A0A4S3M7U7)
  1,6-anhydro-N-acetyl-beta-muramate + ATP + H2O = N-acetyl-D-muramate 6-phosphate + ADP + H(+) [RHEA:24952]
